One subsystem of ccrgem Chondrus 1.3, a genome-scale metabolic model of Chondrus crispus: 14 reactions and 6 genes.

1. 5alpha-cholest-7-en-3beta-ol, NADH:oxygen 5-oxidoreductase
   2 a ferrocytochrome b5 + 2 H+ + oxygen + lathosterol -> 2 a ferricytochrome b5 + 2 H2O + 7-dehydrocholesterol  (cytosol)
   Genes: CHC_T00006481001_1

2. Cholesterol:NADP+ delta7-oxidoreductase
   NADPH + H+ + 7-dehydrocholesterol -> NADP+ + cholesterol  (cytosol)
   Genes: CHC_T00006493001_1

3. lanosterol 14-hydroxylase
   oxygen + NADPH + H+ + lanosterol -> NADP+ + 14-hydroxylanosterol + H2O  (cytosol)
   Genes: CHC_T00009303001_1

4. 14-hydroxylanosterol 14-dehydrogenase
   14-hydroxylanosterol + NADPH + H+ + oxygen -> NADP+ + 14-oxolanosterol + 2 H2O  (cytosol)
   Genes: CHC_T00009303001_1

5. 14-oxolanosterol deformylase
   oxygen + 14-oxolanosterol + NADPH -> formate + NADP+ + 4,4-dimethyl-cholesta-8,12,24-trienol + H2O  (cytosol)
   Genes: CHC_T00009303001_1

6. 14-demethyllanosterol Δ14 reductase
   4,4-dimethyl-cholesta-8,12,24-trienol + H+ + NADPH -> NADP+ + 4,4-dimethylzymosterol  (cytosol)
   Genes: CHC_T00003466001_1

7. 4,4-dimethylzymosterol 4-hydroxylase
   4,4-dimethylzymosterol + NAD(P)H + H+ + oxygen -> H2O + NAD(P)+ + 4α-hydroxymethyl-4β-methyl-5α-cholesta-8,24-dien-3β-ol  (cytosol)
   Genes: CHC_T00010320001_1

8. 4α-hydroxymethyl-4β-methyl-5α-cholesta-8,24-dien-3β-ol dehydrogenase
   H+ + NAD(P)H + oxygen + 4α-hydroxymethyl-4β-methyl-5α-cholesta-8,24-dien-3β-ol -> NAD(P)+ + 4α-formyl-4β-methyl-5α-cholesta-8,24-dien-3β-ol + 2 H2O  (cytosol)
   Genes: CHC_T00010320001_1

9. 4α-formyl-4β-methyl-5α-cholesta-8,24-dien-3β-ol 4-hydroxylase
   4α-formyl-4β-methyl-5α-cholesta-8,24-dien-3β-ol + NAD(P)H + oxygen -> 4α-carboxy-4β-methyl-5α-cholesta-8,24-dien-3β-ol + NAD(P)+ + H2O  (cytosol)
   Genes: CHC_T00010320001_1

10. rxn07325
   4α-carboxy-4β-methyl-5α-cholesta-8,24-dien-3β-ol + NAD(P)+ -> 3-dehydro-4-methylzymosterol + CO2 + NAD(P)H  (cytosol)
   Genes: CHC_T00003646001_1

11. 4α-hydroxymethyl-5α-cholesta-8,24-dien-3β-ol dehydrogenase
   4α-hydroxymethyl-5α-cholesta-8,24-dien-3β-ol + NAD(P)H + oxygen + H+ -> 4α-formyl-5α-cholesta-8,24-dien-3β-ol + NAD(P)+ + 2 H2O  (cytosol)
   Genes: CHC_T00010320001_1

12. 4α-formyl-5α-cholesta-8,24-dien-3β-ol 4-hydroxylase
   NAD(P)H + 4α-formyl-5α-cholesta-8,24-dien-3β-ol + oxygen -> NAD(P)+ + 4α-carboxy-5α-cholesta-8,24-dien-3β-ol + H2O  (cytosol)
   Genes: CHC_T00010320001_1

13. RXN66-318
   4α-carboxy-5α-cholesta-8,24-dien-3β-ol + NAD(P)+ -> NAD(P)H + CO2 + 5α-cholesta-8,24-dien-3-one  (cytosol)
   Genes: CHC_T00003646001_1

14. 4α-methyl-zymosterol 4-hydroxylase
   4α-methyl-zymosterol + H+ + NAD(P)H + oxygen -> 4α-hydroxymethyl-5α-cholesta-8,24-dien-3β-ol + NAD(P)+ + H2O  (cytosol)
   Genes: CHC_T00010320001_1

Genes: CHC_T00009303001_1, CHC_T00010320001_1, CHC_T00006493001_1, CHC_T00006481001_1, CHC_T00003646001_1, CHC_T00003466001_1

Subsystem: cholesterol biosynthesis I